Regulon: BnaA10g27190D targets
Species: Brassica napus
Database: PlantRegMap
Method: promoter motif matches that lie in conserved elements or pass the FunTFBS conservation filter

Targets with a functional binding site (FunTFBS) (297):
BnaA01g00080D, BnaA01g00430D, BnaA01g00450D, BnaA01g00880D, BnaA01g02650D, BnaA01g03040D, BnaA01g14220D, BnaA01g19530D, BnaA01g19550D, BnaA01g24850D, BnaA01g33140D, BnaA01g33640D, BnaA01g33760D, BnaA02g08920D, BnaA02g14700D, BnaA02g17330D, BnaA02g18240D, BnaA02g22050D, BnaA02g22140D, BnaA02g25490D, BnaA02g30730D, BnaA02g31240D, BnaA02g32550D, BnaA02g34140D, BnaA03g01110D,
BnaA03g01900D, BnaA03g01910D, BnaA03g03670D, BnaA03g04530D, BnaA03g21130D, BnaA03g26170D, BnaA03g27690D, BnaA03g27700D, BnaA03g27790D, BnaA03g30460D, BnaA03g37290D, BnaA03g41280D, BNAA03G48760D, BNAA03G49140D, BNAA03G52250D, BnaA03g59920D, BnaA04g00230D, BnaA04g01920D, BnaA04g02520D, BnaA04g02530D, BnaA04g04020D, BnaA04g04820D, BnaA04g04830D, BnaA04g05740D, BnaA04g07770D,
BnaA04g08520D, BnaA04g10360D, BnaA04g17710D, BnaA04g21240D, BnaA04g24630D, BnaA04g25360D, BnaA04g27020D, BnaA05g04720D, BnaA05g07370D, BnaA05g10020D, BnaA05g13740D, BnaA05g17250D, BnaA05g20240D, BnaA05g22970D, BnaA05g25490D, BnaA05g30080D, BnaA05g31850D, BnaA05g32870D, BnaA05g36370D, BnaA05g36480D, BnaA06g04950D, BnaA06g08130D, BnaA06g12680D, BnaA06g13230D, BNAA06G14310D,
BnaA06g14320D, BnaA06g22800D, BnaA06g23430D, BnaA06g25730D, BnaA06g32760D, BnaA06g34050D, BnaA06g36360D, BNAA06G36770D, BnaA06g39970D, BnaA07g01990D, BNAA07G06890D, BnaA07g07160D, BnaA07g10790D, BnaA07g11990D, BnaA07g14290D, BnaA07g20400D, BnaA07g24830D, BnaA07g24840D, BnaA07g27830D, BnaA07g27940D, BnaA07g32610D, BnaA07g34600D, BnaA07g37930D, BnaA07g38990D, BNAA08G05640D,
BnaA08g05900D, BnaA08g05910D, BnaA08g15980D, BnaA08g22820D, BnaA08g24570D, BnaA08g25180D, BnaA08g26870D, BnaA09g00840D, BnaA09g02080D, BnaA09g02090D, BnaA09g03120D, BnaA09g04690D, BnaA09g05950D, BnaA09g09200D, BNAA09G12720D, BnaA09g22120D, BnaA09g26210D, BnaA09g26220D, BnaA09g29220D, BnaA09g30830D, BnaA09g34810D, BNAA09G36090D, BnaA09g42170D, BnaA09g46830D, BnaA09g49970D,
BnaA09g50840D, BnaA10g06980D, BnaA10g16260D, BnaA10g18760D, BnaA10g20190D, BnaA10g20680D, BNAA10G25480D, BnaA10g25750D, BnaAnng00840D, BnaAnng01010D, BnaAnng01620D, BNAANNG04130D, BnaAnng09060D, BnaAnng15980D, BnaAnng18860D, BnaAnng23850D, BNAANNG31340D, BnaAnng33580D, BnaAnng36180D, BnaC01g00990D, BnaC01g01420D, BnaC01g01450D, BnaC01g01880D, BnaC01g02220D, BnaC01g03590D,
BnaC01g11040D, BnaC01g15630D, BNAC01G20740D, BnaC01g42430D, BnaC01g43940D, BnaC01g44890D, BnaC02g02080D, BnaC02g12850D, BnaC02g12860D, BnaC02g13720D, BnaC02g22020D, BnaC02g23440D, BnaC02g36230D, BnaC02g39020D, BnaC02g39800D, BnaC02g41640D, BnaC02g42990D, BnaC02g43000D, BnaC02g43670D, BnaC03g00380D, BnaC03g01480D, BnaC03g02420D, BnaC03g02430D, BnaC03g06070D, BnaC03g09540D,
BnaC03g10530D, BnaC03g17040D, BnaC03g18100D, BnaC03g22190D, BnaC03g23470D, BnaC03g24090D, BnaC03g25200D, BnaC03g25210D, BnaC03g32700D, BnaC03g32710D, BnaC03g32840D, BnaC03g38300D, BnaC03g38310D, BnaC03g47840D, BnaC03g49860D, BnaC03g55650D, BNAC03G61080D, BnaC03g62450D, BnaC03g68510D, BnaC03g71990D, BnaC03g73270D, BnaC04g08190D, BnaC04g19410D, BnaC04g27370D, BnaC04g28270D,
BnaC04g28810D, BnaC04g28820D, BNAC04G30030D, BnaC04g30760D, BnaC04g32650D, BnaC04g38560D, BnaC04g41350D, BnaC04g49890D, BnaC04g49900D, BnaC04g51710D, BNAC04G52470D, BnaC05g02060D, BNAC05G04450D, BnaC05g06210D, BnaC05g14240D, BNAC05G14770D, BnaC05g17590D, BnaC05g23700D, BNAC05G25270D, BnaC05g30200D, BnaC05g30450D, BnaC05g32170D, BnaC05g47780D, BnaC06g12320D, BnaC06g16250D,
BnaC06g19940D, BnaC06g28210D, BnaC06g33830D, BnaC06g34490D, BnaC06g36320D, BnaC06g37050D, BnaC06g38120D, BnaC06g38260D, BnaC07g05430D, BnaC07g07560D, BnaC07g14190D, BnaC07g16090D, BnaC07g16690D, BnaC07g17040D, BnaC07g17620D, BnaC07g29960D, BnaC07g32170D, BnaC07g40880D, BNAC07G44010D, BNAC07G50690D, BNAC08G10120D, BnaC08g10450D, BnaC08g15770D, BnaC08g22010D, BnaC08g22690D,
BNAC08G23440D, BnaC08g23450D, BnaC08g25960D, BnaC08g25970D, BnaC08g27620D, BnaC08g29060D, BnaC08g30890D, BnaC08g34160D, BnaC08g34600D, BnaC08g35800D, BnaC08g37430D, BnaC08g40890D, BnaC08g45390D, BnaC08g45490D, BnaC09g05540D, BnaC09g09430D, BnaC09g12800D, BnaC09g12870D, BnaC09g21670D, BnaC09g24200D, BnaC09g32080D, BnaC09g35070D, BnaC09g41560D, BnaC09g41570D, BnaC09g43990D,
BnaC09g44700D, BnaC09g50820D, BnaCnng03450D, BnaCnng11340D, BnaCnng13150D, BnaCnng17210D, BnaCnng17220D, BnaCnng18380D, BnaCnng18390D, BNACNNG23680D, BnaCnng26200D, BnaCnng32020D, BNACNNG33180D, BnaCnng36630D, BNACNNG49470D, BnaCnng52250D, BnaCnng54470D, BnaCnng60850D, BnaCnng61650D, BnaCnng68010D, BnaCnng76170D, BNACNNG77660D
